A KEGG organism pathway
Organism: Stylophora pistillata (Smooth Cauliflower Coral) (Eukaryotes > Animals > other Eumetazoa > Cnidarians)
Derived from the reference map by orthology, which does not show that the pathway is active here.

Reaction sequence 1 (genes listed for only part of it)
1) L-Methionine => S-Adenosyl-L-methionine. Orthophosphate + Diphosphate + S-Adenosyl-L-methionine <=> ATP + L-Methionine + H2O (R00177, EC 2.5.1.6). Catalysed by S-adenosylmethionine synthetase: 111337252, 111326172, 111331470.
2) S-Adenosyl-L-methionine => S-Adenosylmethioninamine. S-Adenosyl-L-methionine + H+ <=> S-Adenosylmethioninamine + CO2 (R00178, EC 4.1.1.50). Catalysed by S-adenosylmethionine decarboxylase: 111328571.
3) S-Adenosylmethioninamine => 5'-Methylthioadenosine. S-Adenosylmethioninamine + Putrescine <=> 5'-Methylthioadenosine + Spermidine (R01920, EC 2.5.1.16). Catalysed by spermidine synthase: 111325771.
4) 5'-Methylthioadenosine => 5-Methylthio-D-ribose. Reaction R01401. No gene is listed for this step.
5) 5-Methylthio-D-ribose => S-Methyl-5-thio-D-ribose 1-phosphate. Reaction R04143. No gene is listed for this step.
Alternative to steps 4-5: 5'-Methylthioadenosine => S-Methyl-5-thio-D-ribose 1-phosphate. 5'-Methylthioadenosine + Orthophosphate <=> Adenine + S-Methyl-5-thio-D-ribose 1-phosphate (R01402, EC 2.4.2.28). Catalysed by 5'-methylthioadenosine phosphorylase: 111327170; purine-nucleoside/S-methyl-5'-thioadenosine phosphorylase / adenosine deaminase: 111326973.
6) S-Methyl-5-thio-D-ribose 1-phosphate <=> S-Methyl-5-thio-D-ribulose 1-phosphate (R04420, EC 5.3.1.23). Catalysed by methylthioribose-1-phosphate isomerase: 111337876.
7) S-Methyl-5-thio-D-ribulose 1-phosphate => 2,3-Diketo-5-methylthiopentyl-1-phosphate. S-Methyl-5-thio-D-ribulose 1-phosphate <=> 2,3-Diketo-5-methylthiopentyl-1-phosphate + H2O (R07392, EC 4.2.1.109). Catalysed by methylthioribulose-1-phosphate dehydratase: 111329947.
8) 2,3-Diketo-5-methylthiopentyl-1-phosphate => 2-Hydroxy-3-keto-5-methylthiopentenyl-1-phosphate. Reaction R07393. No gene is listed for this step.
9) 2-Hydroxy-3-keto-5-methylthiopentenyl-1-phosphate => 1,2-Dihydroxy-5-(methylthio)pent-1-en-3-one. Reaction R07394. No gene is listed for this step.
Alternative to steps 8-9: 2,3-Diketo-5-methylthiopentyl-1-phosphate => 1,2-Dihydroxy-5-(methylthio)pent-1-en-3-one. 2,3-Diketo-5-methylthiopentyl-1-phosphate + H2O <=> 1,2-Dihydroxy-5-(methylthio)pent-1-en-3-one + Orthophosphate (R07395, EC 3.1.3.77). Catalysed by enolase-phosphatase E1: 111330431.
10) 1,2-Dihydroxy-5-(methylthio)pent-1-en-3-one => 4-Methylthio-2-oxobutanoic acid. 1,2-Dihydroxy-5-(methylthio)pent-1-en-3-one + Oxygen <=> 4-Methylthio-2-oxobutanoic acid + Formate (R07364, EC 1.13.11.54). Catalysed by 1,2-dihydroxy-3-keto-5-methylthiopentene dioxygenase: 111344463.
11) 4-Methylthio-2-oxobutanoic acid => L-Methionine. 4-Methylthio-2-oxobutanoic acid + L-Glutamate <=> L-Methionine + 2-Oxoglutarate (R07396, EC 2.6.1.5). Catalysed by tyrosine aminotransferase: 111340817.

Reaction sequence 2
1) L-Methionine => S-Adenosyl-L-methionine. Reaction R00177 (111337252, 111326172, 111331470), as in step 1 of reaction sequence 1.
2) S-Adenosyl-L-methionine => S-Adenosyl-L-homocysteine. S-Adenosyl-L-methionine + DNA cytosine <=> S-Adenosyl-L-homocysteine + 5-Methylcytosine in DNA (R04858, EC 2.1.1.37). Catalysed by DNA (cytosine-5)-methyltransferase 1: 111320812.
3) S-Adenosyl-L-homocysteine => L-Homocysteine. S-Adenosyl-L-homocysteine + H2O <=> Adenosine + L-Homocysteine (R00192, EC 3.13.2.1). Catalysed by adenosylhomocysteinase: 111335781, 111321017.
4) L-Serine + L-Homocysteine => L-Cystathionine. L-Serine + L-Homocysteine <=> L-Cystathionine + H2O (R01290, EC 4.2.1.22). Catalysed by cystathionine beta-synthase: 111330858, 111330859.

Further reactions
L-Cystathionine => L-Homocysteine. L-Cystathionine + H2O <=> L-Homocysteine + Ammonia + Pyruvate (R01286, EC 4.4.1.13). Catalysed by kynurenine---oxoglutarate transaminase / cysteine-S-conjugate beta-lyase / glutamine---phenylpyruvate transaminase: 111323701.
L-Homocysteine => L-Methionine. 5-Methyltetrahydrofolate + L-Homocysteine <=> Tetrahydrofolate + L-Methionine (R00946, EC 2.1.1.13). Catalysed by 5-methyltetrahydrofolate--homocysteine methyltransferase: 111323222.
L-Cystathionine <=> L-Cysteine. L-Cystathionine + H2O <=> L-Cysteine + Ammonia + 2-Oxobutanoate (R01001, EC 4.4.1.1). Catalysed by cystathionine gamma-lyase: 111331522.
O-Acetyl-L-serine + Hydrogen sulfide => L-Cysteine. O-Acetyl-L-serine + Hydrogen sulfide <=> L-Cysteine + Acetate (R00897, EC 2.5.1.47). Catalysed by cysteine synthase: 111333332.
S-Adenosyl-L-methionine => S-Adenosyl-L-homocysteine. S-Adenosyl-L-methionine + Glycine <=> S-Adenosyl-L-homocysteine + Sarcosine (R00367, EC 2.1.1.20). Catalysed by glycine N-methyltransferase: 111338256.
S-Adenosylmethioninamine => 5'-Methylthioadenosine. S-Adenosylmethioninamine + Spermidine <=> 5'-Methylthioadenosine + Spermine (R02869, EC 2.5.1.22). Catalysed by spermine synthase: 111334447, 111334508, 111322739.
1,2-Dihydroxy-5-(methylthio)pent-1-en-3-one => 3-(Methylthio)propanoate. 1,2-Dihydroxy-5-(methylthio)pent-1-en-3-one + Oxygen <=> 3-(Methylthio)propanoate + Formate + CO (R07363, EC 1.13.11.53). Catalysed by 1,2-dihydroxy-3-keto-5-methylthiopentene dioxygenase: 111344463.
L-Homocysteine => L-Methionine. Betaine + L-Homocysteine <=> N,N-Dimethylglycine + L-Methionine (R02821, EC 2.1.1.5). Catalysed by betaine-homocysteine S-methyltransferase: 111324403, 111338100, 111344161, 111336507.
L-Homocysteine => L-Methionine. S-Methyl-L-methionine + L-Homocysteine <=> 2 L-Methionine (R11063, EC 2.1.1.10). Catalysed by homocysteine S-methyltransferase: 111331666, 111336506.
2-Oxobutanoate <=> (S)-2-Aminobutanoate. (S)-2-Aminobutanoate + 2-Oxoglutarate <=> 2-Oxobutanoate + L-Glutamate (R10991, EC 2.6.1.42). Catalysed by branched-chain amino acid aminotransferase: 111322838.
(S)-2-Aminobutanoate => gamma-L-Glutamyl-L-2-aminobutyrate. ATP + L-Glutamate + (S)-2-Aminobutanoate <=> ADP + Orthophosphate + gamma-L-Glutamyl-L-2-aminobutyrate (R10993, EC 6.3.2.2). Catalysed by glutamate---cysteine ligase catalytic subunit: 111330314, 111330338, 111333879; glutamate---cysteine ligase regulatory subunit: 111327092.
gamma-L-Glutamyl-L-2-aminobutyrate => Ophthalmate. ATP + gamma-L-Glutamyl-L-2-aminobutyrate + Glycine <=> ADP + Orthophosphate + Ophthalmate (R10994, EC 6.3.2.3). Catalysed by glutathione synthase: 111342558, 111326884, 111329531.
2-Oxobutanoate <=> (S)-2-Aminobutanoate. L-Alanine + 2-Oxobutanoate <=> Pyruvate + (S)-2-Aminobutanoate (R10992, EC 2.6.1.44). Catalysed by alanine-glyoxylate transaminase / (R)-3-amino-2-methylpropionate-pyruvate transaminase: 111324760.
L-Cysteine <=> Pyruvate. L-Cysteine + H2O <=> Hydrogen sulfide + Pyruvate + Ammonia (R00782, EC 4.4.1.1, 4.4.1.13). Catalysed by kynurenine---oxoglutarate transaminase / cysteine-S-conjugate beta-lyase / glutamine---phenylpyruvate transaminase: 111323701; cystathionine gamma-lyase: 111331522.
L-Cysteine => 3-Sulfino-L-alanine. L-Cysteine + Oxygen <=> 3-Sulfino-L-alanine (R00893, EC 1.13.11.20). Catalysed by cysteine dioxygenase: 111334623.
3-Sulfino-L-alanine => 3-Sulfinylpyruvate. 3-Sulfino-L-alanine + 2-Oxoglutarate <=> 3-Sulfinylpyruvate + L-Glutamate (R02619, EC 2.6.1.1). Catalysed by aspartate aminotransferase, cytoplasmic: 111326311; aspartate aminotransferase, mitochondrial: 111332599.
Mercaptopyruvate => 3-Mercaptolactate. 3-Mercaptolactate + NAD+ <=> Mercaptopyruvate + NADH + H+ (R03104, EC 1.1.1.27). Catalysed by L-lactate dehydrogenase: 111336407.
Mercaptopyruvate => Pyruvate. Mercaptopyruvate + Thioredoxin <=> Hydrogen sulfide + Pyruvate + Thioredoxin disulfide (R03105, EC 2.8.1.2). Catalysed by thiosulfate/3-mercaptopyruvate sulfurtransferase: 111323929, 111334071, 111326126.
L-Cysteine <=> Mercaptopyruvate. L-Cysteine + 2-Oxoglutarate <=> Mercaptopyruvate + Glutamate (R00896, EC 2.6.1.1). Catalysed by aspartate aminotransferase, cytoplasmic: 111326311; aspartate aminotransferase, mitochondrial: 111332599.
L-Cysteate <=> 3-Sulfopyruvate. L-Cysteate + 2-Oxoglutarate <=> 3-Sulfopyruvate + L-Glutamate (R02433, EC 2.6.1.1). Catalysed by aspartate aminotransferase, cytoplasmic: 111326311; aspartate aminotransferase, mitochondrial: 111332599.
D-Cysteine => Pyruvate. D-Cysteine + H2O <=> Hydrogen sulfide + Ammonia + Pyruvate (R01874, EC 4.4.1.15). Catalysed by D-cysteine desulfhydrase: 111328685, 111328686, 111338665.
L-Cystine => Thiocysteine. L-Cystine + H2O <=> Pyruvate + Ammonia + Thiocysteine (R02408, EC 4.4.1.1, 4.4.1.13). Catalysed by kynurenine---oxoglutarate transaminase / cysteine-S-conjugate beta-lyase / glutamine---phenylpyruvate transaminase: 111323701; cystathionine gamma-lyase: 111331522.
L-Serine => Dehydroalanine. L-Serine <=> Dehydroalanine + H2O (R00590, EC 4.3.1.17). Catalysed by L-serine/L-threonine ammonia-lyase: 111322579.
O-Phospho-L-serine <=> 3-Phosphonooxypyruvate. O-Phospho-L-serine + 2-Oxoglutarate <=> 3-Phosphonooxypyruvate + L-Glutamate (R04173, EC 2.6.1.52). Catalysed by phosphoserine aminotransferase: 111324722.
3-Phosphonooxypyruvate <=> 3-Phospho-D-glycerate. 3-Phospho-D-glycerate + NAD+ <=> 3-Phosphonooxypyruvate + NADH + H+ (R01513, EC 1.1.1.95). Catalysed by D-3-phosphoglycerate dehydrogenase / 2-oxoglutarate reductase: 111333419.
O-Phospho-L-serine => L-Cysteine. O-Phospho-L-serine + Hydrogen sulfide <=> L-Cysteine + Orthophosphate (R07274, EC 2.5.1.47). Catalysed by cysteine synthase: 111333332.
(2R)-3-Sulfolactate <=> 3-Sulfopyruvate. (2R)-3-Sulfolactate + NAD+ <=> 3-Sulfopyruvate + NADH + H+ (R07136, EC 1.1.1.37). Catalysed by malate dehydrogenase: 111346368, 111319376; malate dehydrogenase: 111336554.

Compounds on the reference map, across all species
S-Adenosyl-L-methionine; S-Adenosyl-L-homocysteine; Pyruvate; L-Alanine; L-Aspartate; Glutathione; Sulfate; L-Serine; L-Methionine; Sulfite; L-Cysteine; 2-Oxobutanoate; L-Homocysteine; 5'-Methylthioadenosine; 3-Phospho-D-glycerate; L-Homoserine; Hydrogen sulfide; Methanethiol; L-Aspartate 4-semialdehyde; L-Cystine; L-Cysteate; 3-Sulfino-L-alanine; D-Cysteine; Mercaptopyruvate; O-Acetyl-L-serine; O-Phospho-L-serine; O-Acetyl-L-homoserine; O-Succinyl-L-homoserine; S-Adenosylmethioninamine; 4-Methylthio-2-oxobutanoic acid; 1-Aminocyclopropane-1-carboxylate; L-Homocystine; Thiocysteine; Dehydroalanine; L-Cystathionine; (S)-2-Aminobutanoate; L-Methionine S-oxide; 4-Phospho-L-aspartate; 5-Methylthio-D-ribose; N-Formylmethionine; 3-Phosphonooxypyruvate; S-Inosyl-L-homocysteine; S-Ribosyl-L-homocysteine; S-Methyl-5-thio-D-ribose 1-phosphate; S-Methyl-5-thio-D-ribulose 1-phosphate; Nicotianamine; Aminoacyl-L-methionine; S-Glutathionyl-L-cysteine; 3-Sulfinylpyruvate; 3-Sulfopyruvate; 3-Mercaptolactate; S-Sulfo-L-cysteine; Ethylene; 3-(Methylthio)propanoate; Sulfur dioxide; 1-Deoxy-D-xylulose 5-phosphate; HSO3-; (S)-3-Sulfolactate; (2R)-3-Sulfolactate; 1,2-Dihydroxy-5-(methylthio)pent-1-en-3-one; 2,3-Diketo-5-methylthiopentyl-1-phosphate; 2-Hydroxy-3-keto-5-methylthiopentenyl-1-phosphate; N-Acyl-L-homoserine lactone; 5'-S-Methyl-5'-thioinosine; gamma-L-Glutamyl-L-2-aminobutyrate; Ophthalmate; S-Methyl-1-thio-D-xylulose 5-phosphate

Name of this pathway: Cysteine and methionine metabolism - Stylophora pistillata (Smooth Cauliflower Coral)
KEGG pathway spis00270
Class: Metabolism > Amino acid metabolism

Cysteine and methionine are sulfur-containing amino acids. Cysteine is synthesized from serine through different pathways in different organism groups. In bacteria and plants, cysteine is converted from serine (via acetylserine) by transfer of hydrogen sulfide. In animals, methionine-derived homocysteine is used as sulfur source and its condensation product with serine (cystathionine) is converted to cysteine. Cysteine is metabolized to pyruvate in multiple routes. Methionine is an essential amino acid, which animals cannot synthesize. In bacteria and plants, methionine is synthesized from aspartate. S-Adenosylmethionine (SAM), synthesized from methionine and ATP, is a methyl group donor in many important transfer reactions including DNA methylation for regulation of gene expression. SAM may also be used to regenerate methionine in the methionine salvage pathway.

Modules complete in this genome
Methionine degradation (M00035)
Methionine salvage pathway (M00034)
Cysteine biosynthesis, homocysteine + serine => cysteine (M00338)

Related pathways
Glycolysis / Gluconeogenesis; Alanine, aspartate and glutamate metabolism; Glycine, serine and threonine metabolism; Valine, leucine and isoleucine biosynthesis; Taurine and hypotaurine metabolism; Glutathione metabolism; Pyruvate metabolism; Propanoate metabolism; Pantothenate and CoA biosynthesis; Terpenoid backbone biosynthesis; Sulfur metabolism
